FMN biosynthesis in Solibacillus silvestris StLB046

Class: Cofactor biosynthesis. Proteins placed by automatic annotation (unreviewed entries).

Sub-pathway: FMN from riboflavin (ATP route)
Step 1 of 1: riboflavin kinase (EC 2.7.1.26); FAD synthase (EC 2.7.7.2). Genes: ribC (SSIL_2949, F2F2S4)
  riboflavin + ATP = FMN + ADP + H(+) [RHEA:14357]
  FMN + ATP + H(+) = FAD + diphosphate [RHEA:17237]
